A KEGG organism pathway
Organism: Radiobacillus deserti (Prokaryotes > Bacteria > Bacilli > Radiobacillus)
Genes are placed on KEGG's reference pathway by orthology. The organism may not use every step.

## Reactions
  Digalactosylceramide => Galactosylceramide. Digalactosylceramide + H2O <=> Galactosylceramide + D-Galactose (R04019, EC 3.2.1.22). Catalysed by alpha-galactosidase: FN924_05270.
  Lactosylceramide => Glucosylceramide. Lactosylceramide + H2O <=> Glucosylceramide + D-Galactose (R03355, EC 3.2.1.23). Catalysed by beta-galactosidase: FN924_15240.
  alpha-D-Galactosyl-(1->4)-beta-D-galactosyl-(1->4)-beta-D-glucosyl-(1<->1)-ceramide => Lactosylceramide. alpha-D-Galactosyl-(1->4)-beta-D-galactosyl-(1->4)-beta-D-glucosyl-(1<->1)-ceramide + H2O <=> D-Galactose + Lactosylceramide (R03618, EC 3.2.1.22). Catalysed by alpha-galactosidase: FN924_05270.

Name of this pathway: Sphingolipid metabolism - Radiobacillus deserti
KEGG pathway aqt00600
Class: Metabolism > Lipid metabolism
